Organism: Streptomyces dioscori. Proteins placed by automatic annotation (unreviewed entries).

Member: molybdopterin molybdotransferase (EC 2.10.1.1). Genes: C6Y14_18840 (A0A2P8Q6A0), C6Y14_06545 (A0A2P8QCR5)
  adenylyl-molybdopterin + molybdate = Mo-molybdopterin + AMP + H(+) [RHEA:35047]
Member: GTP 3',8-cyclase (EC 4.1.99.22). Genes: moaA (C6Y14_18345, A0A2P8Q6V5)
  GTP + AH2 + S-adenosyl-L-methionine = (8S)-3',8-cyclo-7,8-dihydroguanosine 5'-triphosphate + 5'-deoxyadenosine + L-methionine + A + H(+) [RHEA:49576]
Member: cyclic pyranopterin monophosphate synthase (EC 4.6.1.17). Genes: moaC (C6Y14_06550, A0A2P8QCN6)
  (8S)-3',8-cyclo-7,8-dihydroguanosine 5'-triphosphate = cyclic pyranopterin phosphate + diphosphate [RHEA:49580]
Other members. Genes: C6Y14_06555 (A0A2P8QCU7)

Pathway: molybdopterin biosynthesis (cofactor biosynthesis) in Streptomyces dioscori.
